Organism: Jannaschia seosinensis. Proteins placed by automatic annotation (unreviewed entries).

Sub-pathway: glutaryl-CoA from L-lysine
Step 6 of 6: dihydrolipoyllysine-residue succinyltransferase (EC 2.3.1.61). Genes: sucB (JSE7799_01558, A0A0M7B7Z7)
  N(6)-[(R)-dihydrolipoyl]-L-lysyl-[protein] + succinyl-CoA = N(6)-[(R)-S(8)-succinyldihydrolipoyl]-L-lysyl-[protein] + CoA [RHEA:15213]

Pathway: L-lysine degradation via saccharopine pathway (amino-acid degradation) in Jannaschia seosinensis.
